Organism: Candidatus Tokpelaia hoelldobleri. Proteins placed by automatic annotation (unreviewed entries).

Sub-pathway: D-ribose 5-phosphate from beta-D-ribopyranose
Step 1 of 2: D-ribose pyranase (EC 5.4.99.62). Genes: rbsD (BHV28_03400, A0A1U9JT68)
  beta-D-ribopyranose = beta-D-ribofuranose [RHEA:25432]
Step 2 of 2: ribokinase (EC 2.7.1.15). Genes: rbsK (BHV28_03360, A0A1U9JT66)
  D-ribose + ATP = D-ribose 5-phosphate + ADP + H(+) [RHEA:13697]

Pathway: D-ribose degradation (carbohydrate metabolism) in Candidatus Tokpelaia hoelldobleri.
